DUMP biosynthesis in Fonsecaea multimorphosa CBS 102226

Class: Pyrimidine metabolism. Proteins placed by automatic annotation (unreviewed entries).

Sub-pathway: dUMP from dCTP (dUTP route)
Step 2 of 2: dUTP diphosphatase (EC 3.6.1.23). Genes: Z520_07889 (A0A0D2KJ31)
  dUTP + H2O = dUMP + diphosphate + H(+) [RHEA:10248]
